A KEGG organism pathway
Organism: Micromonospora aurantiaca (Prokaryotes > Bacteria > Actinomycetota > Micromonospora)
Projected from a reference pathway through KEGG orthologs, so not all of it need apply to this organism.

Reaction sequence 1
(1) Deoxynogalonate => Nogalonate. Deoxynogalonate + Oxygen <=> Nogalonate + H2O (R09327, EC 1.13.12.22). Catalysed by deoxynogalonate / 12-deoxyaklanonic acid monooxygenase: Micau_3995.
(2) Nogalonate => Methyl nogalonate. Nogalonate + S-Adenosyl-L-methionine <=> Methyl nogalonate + S-Adenosyl-L-homocysteine (R06675, EC 2.1.1.-). Catalysed by O-methyltransferase / aklanonic acid methyltransferase: Micau_3998.
(3) Methyl nogalonate <=> Nogalaviketone (R09328, EC 5.5.1.26). Catalysed by nogalonic acid methyl ester cyclase / aklanonic acid methyl ester cyclase: Micau_3999.
(4) Nogalaviketone => Nogalavinone. Nogalaviketone + NADPH + H+ <=> Nogalavinone + NADP+ (R09329, EC 1.1.1.-). Catalysed by nogalaviketone/aklaviketone reductase: Micau_4000.
(5) New starting compound: 12-Deoxyaklanonic acid => Aklanonate. 12-Deoxyaklanonic acid + Oxygen <=> Aklanonate + H2O (R06679, EC 1.13.12.-). Catalysed by deoxynogalonate / 12-deoxyaklanonic acid monooxygenase: Micau_3995.
(6) Aklanonate => Methyl aklanonate. Aklanonate + S-Adenosyl-L-methionine <=> Methyl aklanonate + S-Adenosyl-L-homocysteine (R06680, EC 2.1.1.288). Catalysed by O-methyltransferase / aklanonic acid methyltransferase: Micau_3998.
(7) Methyl aklanonate <=> Aklaviketone (R06681, EC 5.5.1.23). Catalysed by nogalonic acid methyl ester cyclase / aklanonic acid methyl ester cyclase: Micau_3999.
(8) Aklaviketone => Aklavinone. Aklaviketone + NADPH + H+ <=> Aklavinone + NADP+ (R06682, EC 1.1.1.362). Catalysed by nogalaviketone/aklaviketone reductase: Micau_4000.

Further reactions
Methyl nogalonate <=> Auraviketone (R06676, EC 5.5.1.23). Catalysed by nogalonic acid methyl ester cyclase / aklanonic acid methyl ester cyclase: Micau_3999.
Auraviketone => Auramycinone. Auraviketone + NADPH + H+ <=> Auramycinone + NADP+ (R06677, EC 1.1.1.362). Catalysed by nogalaviketone/aklaviketone reductase: Micau_4000.
Nogalavinone <=> 1-OH-Nogalamycinone (R09330). Catalysed by C-1 hydroxylase: Micau_3983.
Nonaketamide monocyclic intermediate <=> Nonaketamide tricyclic intermediate (R09188). Catalysed by cyclase: Micau_4023.
7,9,12-Decaketide intermediate 3 <=> Deoxynogalonate (R09325). Catalysed by cyclase: Micau_4023.
7,9,12-Decaketide intermediate 6 <=> 12-Deoxyaklanonic acid (R09326). Catalysed by cyclase: Micau_4023.
7,12-Decaketide intermediate 1 <=> Decaketide tricyclic intermediate (R09350). Catalysed by cyclase: Micau_4023.

The pathway described above: Biosynthesis of type II polyketide products - Micromonospora aurantiaca
KEGG pathway mau01057
Class: Metabolism > Metabolism of terpenoids and polyketides

Modules complete in this genome
Nogalavinone/aklavinone biosynthesis, deoxynogalonate/deoxyaklanonate => nogalavinone/aklavinone (M00781)
